KDO(2)-lipid A biosynthesis in Aliiroseovarius halocynthiae

Class: Glycolipid biosynthesis. Proteins placed by automatic annotation (unreviewed entries).

Other members. Genes: acpP (FIL88_07875, A0A545SWV3)
